Organism: Homo sapiens

Components:
1. BTAF1 (TATA-binding protein-associated factor 172, UniProt O14981)
2. STARD3 (StAR-related lipid transfer protein 3, UniProt Q14849)
3. COA6 (Cytochrome c oxidase assembly factor 6 homolog, UniProt Q5JTJ3)
4. ABHD17C (Alpha/beta hydrolase domain-containing protein 17C, UniProt Q6PCB6)
5. NIPA1 (Magnesium transporter NIPA1, UniProt Q7RTP0)
6. ADCK1 (AarF domain-containing protein kinase 1, UniProt Q86TW2)
7. SLC60A1 (Solute carrier family 60 member 1, UniProt Q8N468)
8. ATL2 (Atlastin-2, UniProt Q8NHH9)
9. ABHD17A (Alpha/beta hydrolase domain-containing protein 17A, UniProt Q96GS6)
10. CYSTM1 (Cysteine-rich transmembrane module-containing protein 1, UniProt Q9H1C7)

hu.MAP: huMAP3_07539.1
Evidence: machine learning method evidence used in automatic assertion (ECO:0008004)

Complex: Predicted complex ABHD17A-ABHD17C-ADCK1-ATL2 and others
Complex Portal accession: CPX-11577